Pathway: Streptomycin biosynthesis - Candidatus Fluviicola riflensis
KEGG pathway flu00521
Organism: Candidatus Fluviicola riflensis (Prokaryotes > Bacteria > Bacteroidota > Fluviicola)
Derived from the reference map by orthology, which does not show that the pathway is active here.
Class: Metabolism > Biosynthesis of other secondary metabolites

dTDP-L-Rha biosynthesis, Glc-1P => dTDP-L-Rha (module M00793, complete in this genome)
Step 1: D-Glucose 1-phosphate => dTDP-glucose. dTTP + D-Glucose 1-phosphate <=> Diphosphate + dTDP-glucose (R02328, EC 2.7.7.24). Catalysed by glucose-1-phosphate thymidylyltransferase: rfbA (CHH17_14970), CHH17_19135.
Step 2: dTDP-glucose => dTDP-4-oxo-6-deoxy-D-glucose. dTDP-glucose <=> dTDP-4-oxo-6-deoxy-D-glucose + H2O (R06513, EC 4.2.1.46). Catalysed by dTDP-glucose 4,6-dehydratase: CHH17_01440, rfbB (CHH17_01475).
Step 3: dTDP-4-oxo-6-deoxy-D-glucose <=> dTDP-4-dehydro-beta-L-rhamnose (R06514, EC 5.1.3.13). Catalysed by dTDP-4-dehydrorhamnose 3,5-epimerase: rfbC (CHH17_01395).
Step 4: dTDP-4-dehydro-beta-L-rhamnose => dTDP-L-rhamnose. dTDP-L-rhamnose + NADP+ <=> dTDP-4-dehydro-beta-L-rhamnose + NADPH + H+ (R02777, EC 1.1.1.133). Catalysed by dTDP-4-dehydrorhamnose reductase: CHH17_01705.

Further reactions
* D-Glucose => D-Glucose 6-phosphate. ATP + D-Glucose <=> ADP + D-Glucose 6-phosphate (R00299, EC 2.7.1.2). Catalysed by glucokinase: CHH17_06465.

Modules complete in this genome
* dTDP-L-Rha biosynthesis, Glc-1P => dTDP-L-Rha (M00793)
